Lipid metabolism > lipid A biosynthesis > tetra-acyl-disaccharide kinase (LpxK)
Panicum hallii, MapMan bin assignment (PLAZA 5.0)

Identifier: 5.6.5
Parent bin: Lipid metabolism > lipid A biosynthesis

Genes assigned to this bin (1):
- Pahal.3G483800
